External stimuli response > gravity > sensing and signalling > regulatory protein factor (RLD)
Avicennia marina, MapMan bin assignment (PLAZA 5.0)

Identifier: 26.3.1.3
Parent bin: External stimuli response > gravity > sensing and signalling

Genes assigned to this bin (3):
- MSTRG.24213
- MSTRG.1080
- MSTRG.25311
